MapMan bin: RNA processing > organelle machinery > pre-mRNA splicing > mitochondrial RNA splicing > group-II intron splicing > splicing factor (WTF9)
Species: Cardamine hirsuta
Database: MapMan bin assignment (PLAZA 5.0)
Identifier: 16.11.4.2.1.7
Parent bin: RNA processing > organelle machinery > pre-mRNA splicing > mitochondrial RNA splicing > group-II intron splicing

Genes assigned to this bin (1):
- CARHR133900
